EMBL GEMs Salinispira pacifica L21 RPul D2: Methylglyoxal Metabolism
Organism: Salinispira pacifica L21 RPul D2
4 reactions and 4 genes.
The model file names no subsystems; reactions are grouped by the subsystem or pathway that their identifiers have in BiGG, VMH, KEGG or MetaCyc, so a group may be only a fragment of its pathway.

1. Hydroxyacylglutathione hydrolase (GLYOX), EC 3.1.2.6
   H2O + (R)-S-Lactoylglutathione → Reduced glutathione + H+ + D-Lactate  (cytosol)
   Genes: WP_024266732.1

2. Methylglyoxal synthase (MGSA), EC 4.2.3.3
   Dihydroxyacetone phosphate → Methylglyoxal + Phosphate  (cytosol)
   Genes: none (spontaneous)

3. Aldose reductase (methylglyoxal) (ALR2), EC 1.1.1.-
   H+ + Methylglyoxal + Nicotinamide adenine dinucleotide phosphate - reduced → Acetol + Nicotinamide adenine dinucleotide phosphate  (cytosol)
   Genes: WP_024268557.1 or WP_024269687.1

4. L-Lactaldehyde:NADP+ 1-oxidoreductase (LALDO3), EC 1.2.1.49
   H+ + Methylglyoxal + Nicotinamide adenine dinucleotide phosphate - reduced → L-Lactaldehyde + Nicotinamide adenine dinucleotide phosphate  (cytosol)
   Genes: WP_024267347.1

Genes: WP_024268557.1, WP_024269687.1, WP_024266732.1, WP_024267347.1